Heparin biosynthesis in Culex quinquefasciatus

Class: Glycan metabolism. Proteins placed by automatic annotation (unreviewed entries).

Member: heparosan-N-sulfate-glucuronate 5-epimerase (EC 5.1.3.17). Genes: 6047377 (B0X473)
  [heparosan-N-sulfate](n) = [heparan-N-sulfate](n) [RHEA:20197]
Other members. Genes: 6040591 (B0WMN5)
